# Cell cycle organisation > cell cycle control > regulation

Organism: Avicennia marina
Source: MapMan bin assignment (PLAZA 5.0)

Cell cycle organisation > cell cycle control > regulation > MuvB/DREAM regulatory complexes (13):
- MSTRG.16955
- MSTRG.12382
- MSTRG.6010
- MSTRG.22102
- MSTRG.19575
- MSTRG.5907
- MSTRG.3934
- MSTRG.18784
- MSTRG.17687
- MSTRG.26160
- MSTRG.21805
- MSTRG.11707
- MSTRG.24495

Cell cycle organisation > cell cycle control > regulation > key regulator (RBR) (1):
- MSTRG.444

Cell cycle organisation > cell cycle control > regulation > transcription factor (DEL) (3):
MSTRG.11430, MSTRG.23083, MSTRG.3201

Cell cycle organisation > cell cycle control > regulation > regulatory kinase (WEE1) (2):
MSTRG.12600, MSTRG.12601

Cell cycle organisation > cell cycle control > regulation > regulatory factor (FBL17) (1):
- MSTRG.21511

Cell cycle organisation > cell cycle control > regulation > regulatory helicase (RTEL) (1):
- MSTRG.11077

Identifier: 13.1.2
Parent bin: Cell cycle organisation > cell cycle control
Child terms with annotated genes: Cell cycle organisation > cell cycle control > regulation > MuvB/DREAM regulatory complexes (13); Cell cycle organisation > cell cycle control > regulation > key regulator (RBR) (1); Cell cycle organisation > cell cycle control > regulation > transcription factor (DEL) (3); Cell cycle organisation > cell cycle control > regulation > regulatory kinase (WEE1) (2); Cell cycle organisation > cell cycle control > regulation > regulatory factor (FBL17) (1); Cell cycle organisation > cell cycle control > regulation > regulatory helicase (RTEL) (1)
